TCA cycle, glyoxylate bypass in Acidibrevibacterium fodinaquatile G45-3

Genome GCF_003352165.1 (Alphaproteobacteria); 2 of 2 orthologous groups present.

- AceA, Isocitrate lyase (COG2224; EC 4.1.3.1): DEF76_RS11375 (WP_114913843.1, 450 aa)
  D-threo-isocitrate = glyoxylate + succinate
- AceB, Malate synthase (COG2225; EC 2.3.3.9): DEF76_RS12850 (WP_240319004.1, 730 aa)
  glyoxylate + acetyl-CoA + H2O = (S)-malate + CoA + H(+)
